7-cyano-7-deazaguanine biosynthesis in Halalkalibacter nanhaiisediminis

Class: Purine metabolism. Proteins placed by automatic annotation (unreviewed entries).

Member: 6-carboxytetrahydropterin synthase (EC 4.1.2.50). Genes: IQ10_00951 (A0A562QRA4)
  7,8-dihydroneopterin 3'-triphosphate + H2O = 6-carboxy-5,6,7,8-tetrahydropterin + triphosphate + acetaldehyde + 2 H(+) [RHEA:27966]
Member: 7-carboxy-7-deazaguanine synthase (EC 4.3.99.3). Genes: queE (IQ10_00950, A0A562QT18)
  6-carboxy-5,6,7,8-tetrahydropterin + H(+) = 7-carboxy-7-carbaguanine + NH4(+) [RHEA:27974]
Member: 7-cyano-7-deazaguanine synthase (EC 6.3.4.20). Genes: queC (IQ10_00952, A0A562QR59)
  7-carboxy-7-carbaguanine + NH4(+) + 2 ATP = 7-cyano-7-carbaguanine + 2 AMP + 2 diphosphate + 2 H(+) [RHEA:27982]
